Organism: Physcomitrium patens
Source: MapMan bin assignment (PLAZA 5.0)

Genes assigned to this bin (1):
- LOC112292024 (uncharacterized LOC112292024)

MapMan bin: Polyamine metabolism > cadaverine biosynthesis > lysine decarboxylase
Identifier: 8.3.1
Parent bin: Polyamine metabolism > cadaverine biosynthesis
